Organism: Solanum lycopersicum
Source: MapMan bin assignment (MapMan store resource 539)

Genes assigned to this bin (2):
- Solyc12g005250
- LOC101260250 (kinesin-like protein KIN-14N)

MapMan bin: Cell division > cytokinesis > preprophase microtubule organization > microtubule-based motor protein (Kinesin-14)
Identifier: 13.4.1.6
Parent bin: Cell division > cytokinesis > preprophase microtubule organization
